L-arginine biosynthesis in Acetivibrio thermocellus ATCC 27405

Class: Amino-acid biosynthesis. Proteins placed by automatic annotation (unreviewed entries).

Sub-pathway: N(2)-acetyl-L-ornithine from L-glutamate
Step 1 of 4: amino-acid N-acetyltransferase (EC 2.3.1.1); glutamate N-acetyltransferase (EC 2.3.1.35). Genes: argJ (Cthe_0081, A3DBJ3)
  L-glutamate + acetyl-CoA = N-acetyl-L-glutamate + CoA + H(+) [RHEA:24292]
  N(2)-acetyl-L-ornithine + L-glutamate = N-acetyl-L-glutamate + L-ornithine [RHEA:15349]
Step 4 of 4: acetylornithine transaminase (EC 2.6.1.11). Genes: argD (Cthe_1866, A3DGK8)
  N(2)-acetyl-L-ornithine + 2-oxoglutarate = N-acetyl-L-glutamate 5-semialdehyde + L-glutamate [RHEA:18049]

Sub-pathway: carbamoyl phosphate from bicarbonate
Step 1 of 1: carbamoyl-phosphate synthase (glutamine-hydrolyzing) (EC 6.3.5.5). Genes: carA (Cthe_0950, A3DE05), carA (Cthe_1867, A3DGK9)
  hydrogencarbonate + L-glutamine + 2 ATP + H2O = carbamoyl phosphate + L-glutamate + 2 ADP + phosphate + 2 H(+) [RHEA:18633]
  L-glutamine + H2O = L-glutamate + NH4(+) [RHEA:15889]
Step 1 of 1: carbamoyl-phosphate synthase (glutamine-hydrolyzing) (EC 6.3.5.5); carbamoyl-phosphate synthase (ammonia) (EC 6.3.4.16). Genes: carB (Cthe_0949, A3DE04), carB (Cthe_1868, A3DGL0)
  hydrogencarbonate + L-glutamine + 2 ATP + H2O = carbamoyl phosphate + L-glutamate + 2 ADP + phosphate + 2 H(+) [RHEA:18633]
  hydrogencarbonate + NH4(+) + 2 ATP = carbamoyl phosphate + 2 ADP + phosphate + 2 H(+) [RHEA:18029]
